Minicystis-rosea (paromita98/RECONSTRUCTION-OF-GENOME-SCALE-METABOLIC-MODEL): bisabolene biosynthesis (engineered)
Organism: Minicystis rosea
4 reactions and 1 gene.

- Isopentenyldiphosphate <-> DMAPP in the cytosol. Isopentenyl-diphosphate delta3-delta2-isomerase (EC 5.3.3.2), encoded by NZ_CP016211_1_14547627_14548490.
- Isopentenyldiphosphate + DMAPP <-> H+ + PPi + Geranyldiphosphate in the cytosol. Dimethylallyl-diphosphate:isopentenyl-diphosphate (EC 2.5.1.1), no gene assigned.
- Isopentenyldiphosphate + Geranyldiphosphate -> H+ + PPi + Farnesyldiphosphate in the cytosol. Geranyl-diphosphate:isopentenyl-diphosphate geranyltrans-transferase (EC 2.5.1.10), no gene assigned.
- Isopentenyl phosphate <-> DMAP in the cytosol. Isopentenyl phosphate isomerase (EC 5.3.3.2), encoded by NZ_CP016211_1_14547627_14548490.